# Phenylalanine metabolism - Candidatus Nanohalovita haloferacivicina
KEGG pathway nhf00360
Organism: Candidatus Nanohalovita haloferacivicina (Prokaryotes > Archaea > Nanohalarchaeota > Nanohalovita)
Genes are placed on KEGG's reference pathway by orthology. The organism may not use every step.
Only part of this genome's gene assignments is listed here.
Class: Metabolism > Amino acid metabolism

Reactions
* Phenylpyruvate <=> L-Phenylalanine. L-Phenylalanine + 2-Oxoglutarate <=> Phenylpyruvate + L-Glutamate (R00694, EC 2.6.1.1). Catalysed by aspartate aminotransferase: aspB (HBNXNv_0068).
